LPS lipid A biosynthesis in Rhodobacter xanthinilyticus

Class: Bacterial outer membrane biogenesis. Proteins placed by automatic annotation (unreviewed entries).

Member: glucosamine-1-phosphate N-acetyltransferase (EC 2.3.1.157); UDP-N-acetylglucosamine diphosphorylase (EC 2.7.7.23). Genes: glmU (LPB142_10965, A0A1D9MD42)
  alpha-D-glucosamine 1-phosphate + acetyl-CoA = N-acetyl-alpha-D-glucosamine 1-phosphate + CoA + H(+) [RHEA:13725]
  N-acetyl-alpha-D-glucosamine 1-phosphate + UTP + H(+) = UDP-N-acetyl-alpha-D-glucosamine + diphosphate [RHEA:13509]
Member: UDP-3-O-(3-hydroxymyristoyl)glucosamine N-acyltransferase (EC 2.3.1.191). Genes: lpxD (LPB142_08795, A0A1D9MC19)
  a UDP-3-O-[(3R)-3-hydroxyacyl]-alpha-D-glucosamine + a (3R)-hydroxyacyl-[ACP] = a UDP-2-N,3-O-bis[(3R)-3-hydroxyacyl]-alpha-D-glucosamine + holo-[ACP] + H(+) [RHEA:53836]
